Lipid metabolism > lipid degradation > fatty acid degradation > core beta-oxidation > acyl CoA oxidase (ACX)
Gossypium hirsutum, MapMan bin assignment (PLAZA 5.0)

Identifier: 5.7.3.2.1
Parent bin: Lipid metabolism > lipid degradation > fatty acid degradation > core beta-oxidation

Genes assigned to this bin (16):
Gohir.1Z049317, Gohir.A01G019800, Gohir.A01G019900, Gohir.A03G153650, Gohir.A09G166000, Gohir.A10G085600, Gohir.A11G200400, Gohir.A12G139700, Gohir.A13G085701, Gohir.D01G018400, Gohir.D01G018500, Gohir.D02G176600, Gohir.D09G161600, Gohir.D10G102900, Gohir.D11G223300, Gohir.D12G144200
